Bacillus spizizenii kcgeb_sc

Carbohydrate-active enzymes of this genome, by CAZy family (locus or protein name [GenBank protein]).
Taxonomy ID: 96241
Lineage: cellular organisms; Bacteria; Bacillati; Bacillota; Bacilli; Caryophanales; Bacillaceae; Bacillus; Bacillus subtilis group
Glycoside Hydrolases (GH) in 53 proteins; GlycosylTransferases (GT) in 50 proteins; Polysaccharide Lyases (PL) in 8 proteins; Carbohydrate Esterases (CE) in 14 proteins; Auxiliary Activitys (AA) in 1 proteins; Carbohydrate-Binding Modules (CBM) in 25 proteins

GH1
  V5F86_01955 (BglC) [WWB82275.1]
  V5F86_19890 [WWB81778.1]
  V5F86_19995 (BglH) [WWB81795.1]
  V5F86_03220 [WWB82500.1]
  V5F86_20430 (BglA) [WWB81877.1]
GH3
  V5F86_01075 [WWB82122.1]
GH4
  V5F86_19610 (LicH) [WWB81725.1]
  V5F86_03885 (LplD) [WWB82617.1]
  V5F86_15015 (MelA) [WWB80889.1]
  V5F86_04455 (GlvA) [WWB82727.1]
GH5+CBM3
  V5F86_09955 [WWB83726.1]
GH11
  V5F86_10400 (XynA) [WWB80041.1]
GH13
  V5F86_04215 (TreC) [WWB82679.1]
  V5F86_01645 [WWB82221.1]
  V5F86_17470 [WWB81323.1]
  V5F86_15655 [WWB80986.1]
GH13+CBM26
  V5F86_01745 [WWB82238.1]
GH16
  V5F86_10425 (BglS) [WWB80043.1]
GH18
  V5F86_17190 [WWB81270.1]
  V5F86_07440 [WWB83254.1]
GH23
  V5F86_10610 [WWB80072.1]
  V5F86_06260 [WWB83031.1]
GH26
  V5F86_03240 [WWB82504.1]
GH32
  V5F86_17420 [WWB81314.1]
  V5F86_19330 (SacA) [WWB81675.1]
GH32+CBM66
  V5F86_13365 [WWB83884.1]
GH42
  V5F86_17255 (GanA) [WWB81283.1]
  V5F86_03860 [WWB82612.1]
GH43
  V5F86_14320 [WWB83894.1]
  V5F86_20055 [WWB81805.1]
GH43+CBM91
  V5F86_09630 (XynB) [WWB83672.1]
GH46
  V5F86_13280 (CsN) [WWB80572.1]
GH51
  V5F86_14125 (AbfB) [WWB80727.1]
  V5F86_14275 (AbfA) [WWB80753.1]
GH53
  V5F86_17250 [WWB81282.1]
GH65
  V5F86_17475 [WWB81324.1]
GH68
  V5F86_17415 (SacB) [WWB81313.1]
GH73
  V5F86_09300 [WWB83614.1]
  V5F86_18135 [WWB81449.1]
  V5F86_15555 (LytG) [WWB80968.1]
GH105
  V5F86_03820 (YesR) [WWB82604.1]
  V5F86_14925 (RmgQ) [WWB83902.1]
GH126
  V5F86_02415 [WWB82359.1]
GH146
  V5F86_18320 [WWB81485.1]
GH171
  V5F86_01070 [WWB82121.1]
GHnc
  V5F86_06830 [WWB83139.1]
  V5F86_04470 [WWB82730.1]
  V5F86_09290 [WWB83612.1]
GT1
  V5F86_10750 [WWB80099.1]
  V5F86_03160 [WWB82489.1]
  V5F86_06570 [WWB83089.1]
GT2
  V5F86_02430 [WWB82361.1]
  V5F86_10950 [WWB80137.1]
  V5F86_04675 [WWB82770.1]
  V5F86_07235 [WWB83214.1]
  V5F86_07095 [WWB83187.1]
  V5F86_06950 [WWB83161.1]
  V5F86_19260 (SpsA) [WWB81661.1]
  V5F86_17350 (EpsE) [WWB81302.1]
  V5F86_18090 [WWB81440.1]
  V5F86_17325 [WWB81297.1]
  V5F86_03965 [WWB82632.1]
  V5F86_17335 [WWB81299.1]
  V5F86_18015 (TarQ) [WWB81425.1]
  V5F86_18085 [WWB81439.1]
  V5F86_17980 [WWB81420.1]
  V5F86_18045 [WWB81431.1]
  V5F86_19295 [WWB81668.1]
GT4
  V5F86_17355 [WWB81303.1]
  V5F86_12685 [WWB80466.1]
  V5F86_11400 (BshA) [WWB80224.1]
  V5F86_18050 [WWB81432.1]
  V5F86_15330 (CotsA) [WWB80950.1]
  V5F86_17975 [WWB83932.1]
  V5F86_15315 [WWB80947.1]
  V5F86_18000 [WWB81423.1]
  V5F86_18055 (fragment) [WWB81433.1]
  V5F86_17345 [WWB81301.1]
GT5
  V5F86_15350 (GlgA) [WWB80954.1]
GT8
  V5F86_19535 [WWB81712.1]
GT26
  V5F86_18105 [WWB81443.1]
GT28
  V5F86_11100 [WWB80167.1]
  V5F86_08185 (MurG) [WWB83399.1]
  V5F86_07215 [WWB83210.1]
GT35
  V5F86_15345 (GlgP) [WWB80953.1]
GT51
  V5F86_11330 [WWB80211.1]
  V5F86_05555 [WWB82902.1]
  V5F86_19065 [WWB81626.1]
  V5F86_15770 [WWB81007.1]
GT119
  V5F86_07995 (FtsW) [WWB83363.1]
  V5F86_08180 (SpovE) [WWB83398.1]
  V5F86_12015 (RodA) [WWB80340.1]
  V5F86_19370 (RodA) [WWB81683.1]
  V5F86_12010 (FtsW) [WWB80339.1]
GT122
  V5F86_17340 (EpsG) [WWB81300.1]
GTnc
  V5F86_03970 [WWB83796.1]
  V5F86_03960 [WWB83795.1]
  V5F86_19230 [WWB81655.1]
PL1
  V5F86_04090 [WWB82655.1]
  V5F86_10260 [WWB80021.1]
PL3
  V5F86_17670 (PelC) [WWB81361.1]
PL9
  V5F86_07110 [WWB83189.1]
  V5F86_18495 [WWB81518.1]
PL11
  V5F86_03845 (RhgW) [WWB82609.1]
  V5F86_03850 (RhgX) [WWB82610.1]
PL26
  V5F86_03865 [WWB82613.1]
CE4
  V5F86_04295 (PdaA) [WWB82695.1]
  V5F86_06510 (PdaC) [WWB83077.1]
  V5F86_02895 [WWB82443.1]
  V5F86_05315 [WWB82861.1]
  V5F86_08930 [WWB83544.1]
  V5F86_00935 (PdaB) [WWB82110.1]
CE7
  V5F86_01815 (CaH) [WWB82252.1]
CE8+CE12+CE12
  V5F86_07120 [WWB83191.1]
CE9
  V5F86_17700 (NagA) [WWB81367.1]
CE12
  V5F86_19920 [WWB81784.1]
  V5F86_03830 (RhgT) [WWB82606.1]
  V5F86_03855 [WWB82611.1]
CE14
  V5F86_11405 (Bshb1) [WWB80225.1]
AA10
  V5F86_10385 [WWB80038.1]
CBM34+GH13
  V5F86_17500 [WWB81329.1]
CBM48+GH13
  V5F86_15365 (GlgB) [WWB80957.1]
CBM50
  V5F86_09340 [WWB83622.1]
  V5F86_06900 [WWB83151.1]
  V5F86_07585 [WWB83832.1]
  V5F86_06695 [WWB83114.1]
  V5F86_07435 [WWB83253.1]
  V5F86_07430 (YkvP) [WWB83252.1]
  V5F86_11680 [WWB80278.1]
  V5F86_13780 (SafA) [WWB80661.1]
  V5F86_13925 [WWB80688.1]
  V5F86_06835 [WWB83140.1]
CBM50+CBM50
  V5F86_10655 [WWB80081.1]
CBM50+CBM50+CBM50
  V5F86_05190 [WWB82838.1]
CBM50+CBM50+CBM50+CBM50
  V5F86_10745 (CwlS) [WWB80098.1]
CBM50+CBM50+CBM50+CBM50+CBM50
  V5F86_05165 [WWB82834.1]
CBM50+CBM50+GH18
  V5F86_00110 [WWB81973.1]
  V5F86_03155 [WWB82488.1]
CBM63
  V5F86_10250 (ExlX) [WWB80019.1]
CBM68+CBM48+GH13
  V5F86_14835 (PulA) [WWB80856.1]